EMBL GEMs Knoellia subterranea KCTC 19937: Transport
Organism: Knoellia subterranea KCTC 19937
55 reactions and 45 genes.
The model file names no subsystems; reactions are grouped by the subsystem or pathway that their identifiers have in BiGG, VMH, KEGG or MetaCyc, so a group may be only a fragment of its pathway.

- H+ [extracellular space] + 2-Phosphoglycolate [extracellular space] <-> 2-Phosphoglycolate [cytosol] + H+ [cytosol]. 2 Phosphoglycolate transport inout via proton symport, no gene assigned.
- Acetyl-cystine-bimane [cytosol] <-> Acetyl-cystine-bimane [extracellular space]. ACYSBMNt, no gene assigned.
- L-Arabinose [extracellular space] + H+ [extracellular space] <-> L-Arabinose [cytosol] + H+ [cytosol]. L-arabinose transport via proton symport, encoded by WP_035904140.1.
- L-Aspartate [extracellular space] + H+ [extracellular space] <-> L-Aspartate [cytosol] + H+ [cytosol]. L aspartate reversible transport via proton symport, encoded by WP_035902950.1.
- Bimane [cytosol] <-> Bimane [extracellular space]. BMNt, no gene assigned.
- ATP [cytosol] + Cadmium [cytosol] + H2O [cytosol] -> ADP [cytosol] + H+ [cytosol] + Phosphate [cytosol] + Cadmium [extracellular space]. Cadmium transport out via ABC system (EC 3.6.3.46), encoded by WP_035907146.1.
- Cadmium [cytosol] + H+ [extracellular space] + Potassium [extracellular space] -> H+ [cytosol] + Potassium [cytosol] + Cadmium [extracellular space]. Cadminum transport out via antiport, encoded by WP_035906373.1.
- Phosphoenolpyruvate [cytosol] + Cellobiose [extracellular space] -> Pyruvate [periplasm] + 6pgg c [cytosol]. Cellobiose transport via PEP:Pyr PTS, no gene assigned.
- ATP [cytosol] + H2O [cytosol] + Choline [extracellular space] -> ADP [cytosol] + Choline [cytosol] + H+ [cytosol] + Phosphate [cytosol]. Choline transport via ABC system, encoded by WP_035905418.1 and WP_035905421.1 and WP_035905655.1 and WP_035905658.1.
- Co2+ [cytosol] <-> Co2+ [extracellular space]. Cobalt (Co+2) transport via diffusion (extracellular to cytoplasm), encoded by WP_084764037.1.
- H+ [extracellular space] + Diacetyl [cytosol] -> H+ [cytosol] + Diacetyl [extracellular space]. Diacetyl transport out via proton antiport, no gene assigned.
- ATP [cytosol] + H2O [cytosol] + Fe2+ [extracellular space] -> ADP [cytosol] + Fe2+ [cytosol] + H+ [cytosol] + Phosphate [cytosol]. Iron (II) transport via ABC system, encoded by WP_035907323.1 or (WP_052112118.1 and WP_084763896.1).
- ATP [cytosol] + H2O [cytosol] + Fe3+ [extracellular space] -> ADP [cytosol] + Fe3+ [cytosol] + H+ [cytosol] + Phosphate [cytosol]. Iron (III) transport via ABC system (EC 3.6.3.30), encoded by WP_052112118.1 and WP_084763896.1.
- Fe3+ [extracellular space] -> Fe3+ [cytosol]. Ferric iron uptake, plasma membrane, encoded by WP_035905307.1 and WP_035905308.1 and WP_035905312.1.
- Fumarate [extracellular space] + H+ [extracellular space] <-> Fumarate [cytosol] + H+ [cytosol]. Fumarate reversible transport via symport, encoded by WP_035906244.1.
- D-Galactose [extracellular space] + H+ [extracellular space] -> D-Galactose [cytosol] + H+ [cytosol]. D galactose transport in via proton symport, encoded by WP_035904140.1.
- ATP [cytosol] + H2O [cytosol] + D-Glucose [extracellular space] -> ADP [cytosol] + D-Glucose [cytosol] + H+ [cytosol] + Phosphate [cytosol]. D-glucose transport via ABC system (EC 3.6.3.17), encoded by WP_035904287.1 and WP_035904629.1 and WP_035904954.1.
- ATP [cytosol] + H2O [cytosol] + L-Glutamine [extracellular space] -> ADP [cytosol] + L-Glutamine [cytosol] + H+ [cytosol] + Phosphate [cytosol]. L-glutamine transport via ABC system (EC 3.6.3.21), encoded by WP_035901623.1 and WP_035901626.1 and WP_035901631.1 and WP_084763938.1.
- L-Glutamate [extracellular space] + H+ [extracellular space] <-> L-Glutamate [cytosol] + H+ [cytosol]. L glutamate transport via proton symport  reversible, encoded by WP_035902950.1.
- L-Glutamate [extracellular space] + Sodium [extracellular space] -> L-Glutamate [cytosol] + Sodium [cytosol]. Na+/glutamate symport, encoded by WP_035902950.1.
- ATP [cytosol] + H2O [cytosol] + Glycine betaine [extracellular space] -> ADP [cytosol] + Glycine betaine [cytosol] + H+ [cytosol] + Phosphate [cytosol]. Glycine betaine transport via ABC system, encoded by WP_035905418.1 and WP_035905421.1 and WP_035905655.1 and WP_035905658.1.
- Glycine betaine [extracellular space] + H+ [extracellular space] <-> Glycine betaine [cytosol] + H+ [cytosol]. Glycine betaine transport via proton symport, reversible, encoded by WP_052111675.1.
- ATP [cytosol] + H2O [cytosol] + Glycerol 3-phosphate [extracellular space] -> ADP [cytosol] + Glycerol 3-phosphate [cytosol] + H+ [cytosol] + Phosphate [cytosol]. Sn-Glycerol 3-phosphate transport via ABC system (EC 3.6.3.20), encoded by WP_035905416.1 and WP_035905652.1 and WP_084764451.1.
- Glycerol [extracellular space] -> Glycerol [cytosol]. Glycerol transport via uniport (facilitated diffusion), encoded by WP_035906506.1.
- H+ [periplasm] + Hexadecanoate (n-C16:0) [periplasm] -> H+ [cytosol] + Hexadecanoate (n-C16:0) [cytosol]. Hexadecanoate transport via proton symport, encoded by WP_035905350.1.
- ATP [cytosol] + H2O [cytosol] + Hexanesulfonate [extracellular space] -> ADP [cytosol] + H+ [cytosol] + Phosphate [cytosol] + Hexanesulfonate [cytosol]. Hexanesulfonate transport via ABC system, no gene assigned.
- H+ [extracellular space] + L-Histidine [extracellular space] <-> H+ [cytosol] + L-Histidine [cytosol]. L histidine reversible transport via proton symport, encoded by WP_035902887.1.
- H+ [extracellular space] + Myo-Inositol [extracellular space] <-> H+ [cytosol] + Myo-Inositol [cytosol]. Inositol transport in via proton symport, no gene assigned.
- Potassium [extracellular space] -> Potassium [cytosol]. Potassium transport via uniport (facilitated diffusion), encoded by WP_084764322.1.
- L-Lysine [cytosol] + H+ [extracellular space] -> H+ [cytosol] + L-Lysine [extracellular space]. L lysine transport out via proton antiport reversible, encoded by WP_035902796.1.
- H+ [extracellular space] + L-Malate [extracellular space] <-> H+ [cytosol] + L-Malate [cytosol]. L malate reversible transport via proton symport, encoded by WP_035906244.1.
- ATP [cytosol] + H2O [cytosol] + Maltose [extracellular space] -> ADP [cytosol] + H+ [cytosol] + Maltose [cytosol] + Phosphate [cytosol]. Maltose transport via ABC system (EC 3.6.3.19), encoded by WP_035904287.1 and WP_035904629.1 and WP_035904954.1.
- ATP [cytosol] + H2O [cytosol] + Maltoheptaose [extracellular space] -> ADP [cytosol] + H+ [cytosol] + Maltoheptaose [cytosol] + Phosphate [cytosol]. MALTHPabc, encoded by WP_035904287.1 and WP_035904629.1 and WP_035904954.1.
- Magnesium [extracellular space] -> Magnesium [cytosol]. Magnesium transport in/out via permease (no H+), encoded by WP_035902727.1 or WP_084764037.1.
- ATP [cytosol] + H2O [cytosol] + Nickel [extracellular space] -> ADP [cytosol] + H+ [cytosol] + Nickel [cytosol] + Phosphate [cytosol]. Nickel transport via ABC system (EC 3.6.3.24), no gene assigned.
- H+ [extracellular space] + Nitrate [extracellular space] -> H+ [cytosol] + Nitrate [cytosol]. Nitrate transport in via proton symport, encoded by WP_035906558.1.
- H+ [periplasm] + Undecaprenyl diphosphate galactose-rhamnose-mannose-abequose-acetyl [cytosol] -> H+ [cytosol] + Undecaprenyl diphosphate galactose-rhamnose-mannose-abequose-acetyl [periplasm]. O-antigen unit (O5) translocase, no gene assigned.
- Undecaprenyl diphosphate galactose-rhamnose-mannose-abequose-acetyl [periplasm] -> Undecaprenyl diphosphate galactose-rhamnose-mannose-abequose-acetyl [extracellular space]. O-antigen unit (O5) translocase, no gene assigned.
- ATP [cytosol] + H2O [cytosol] + Phosphate [extracellular space] -> ADP [cytosol] + H+ [cytosol] + 2 Phosphate [cytosol]. Phosphate transport via ABC system (EC 3.6.3.27), encoded by WP_035906393.1.
- ATP [cytosol] + H2O [cytosol] + L-Proline [extracellular space] -> ADP [cytosol] + H+ [cytosol] + Phosphate [cytosol] + L-Proline [cytosol]. L-proline transport via ABC system, encoded by WP_035905418.1 and WP_035905421.1 and WP_035905655.1 and WP_035905658.1.
- ATP [cytosol] + H2O [cytosol] + D-Ribose [extracellular space] -> ADP [cytosol] + H+ [cytosol] + Phosphate [cytosol] + D-Ribose [cytosol]. D-ribose transport via ABC system (EC 3.6.3.17), encoded by WP_035904287.1 and WP_035904629.1 and WP_035904954.1.
- Sulfur [extracellular space] <-> Sulfur [cytosol]. Sulfur diffusion, spontaneous (no gene).
- Succinate [cytosol] + L-tartrate [extracellular space] <-> L-tartrate [cytosol] + Succinate [extracellular space]. Tartrate/succinate antiporter, encoded by WP_084764212.1.
- ATP [cytosol] + H2O [cytosol] + Thiamin [extracellular space] -> ADP [cytosol] + H+ [cytosol] + Phosphate [cytosol] + Thiamin [cytosol]. Thiamine transport via ABC system, no gene assigned.
- H+ [extracellular space] + L-Threonine [extracellular space] <-> H+ [cytosol] + L-Threonine [cytosol]. L threonine reversible transport via proton symport, encoded by WP_035906476.1.
- ATP [cytosol] + H2O [cytosol] + Trehalose [extracellular space] -> ADP [cytosol] + H+ [cytosol] + Phosphate [cytosol] + Trehalose [cytosol]. Trehalose  transport via ABC system, encoded by WP_035904287.1 and WP_035904629.1 and WP_035904954.1.
- Phosphoenolpyruvate [cytosol] + Trehalose [extracellular space] -> Pyruvate [cytosol] + Alpha,alpha'-Trehalose 6-phosphate [cytosol]. Trehalose transport via PEP:Pyr PTS (EC 2.7.1.69), no gene assigned.
- H+ [extracellular space] + Uracil [extracellular space] -> H+ [cytosol] + Uracil [cytosol]. Uracil transport in via proton symport, encoded by WP_035906890.1.
- H+ [extracellular space] + Urate [extracellular space] <-> H+ [cytosol] + Urate [cytosol]. Urate permease, no gene assigned.
- ATP [cytosol] + H2O [cytosol] + D-Xylose [extracellular space] -> ADP [cytosol] + H+ [cytosol] + Phosphate [cytosol] + D-Xylose [cytosol]. D-xylose transport via ABC system, encoded by (WP_035904287.1 and WP_035904629.1 and WP_035904954.1) or (WP_035904350.1 and WP_035904351.1 and WP_052112112.1).
- Zinc [cytosol] + H+ [extracellular space] + Potassium [extracellular space] -> H+ [cytosol] + Potassium [cytosol] + Zinc [extracellular space]. Zinc transport out via antiport, encoded by WP_035906373.1.
- ATP [cytosol] + H2O [cytosol] + Cu2+ [extracellular space] -> ADP [cytosol] + Cu2+ [cytosol] + H+ [cytosol] + Phosphate [cytosol]. Copper transport via ABC system (EC 3.6.3.4), encoded by WP_035905259.1.
- ATP [cytosol] + Cu2+ [cytosol] + H2O [cytosol] -> ADP [cytosol] + H+ [cytosol] + Phosphate [cytosol] + Cu2+ [extracellular space]. Copper export via ATPase (EC 3.6.3.4), encoded by WP_035904875.1 or WP_035905259.1 or WP_084763908.1.
- H+ [extracellular space] + Nitrite [extracellular space] <-> H+ [cytosol] + Nitrite [cytosol]. Nitrite transport in via proton symport, reversible, encoded by WP_035906558.1.
- Nitrite [cytosol] + Nitrate [extracellular space] -> Nitrate [cytosol] + Nitrite [extracellular space]. Nitrate transport in via nitrite antiport, encoded by WP_084764304.1.